CMP-3-deoxy-D-manno-octulosonate biosynthesis in Spirosoma endophyticum

Class: Nucleotide-sugar biosynthesis. Proteins placed by automatic annotation (unreviewed entries).

Sub-pathway: CMP-3-deoxy-D-manno-octulosonate from 3-deoxy-D-manno-octulosonate and CTP
Step 1 of 1: 3-deoxy-manno-octulosonate cytidylyltransferase (EC 2.7.7.38). Genes: kdsB (SAMN05216167_11849, A0A1I2CTN2)
  3-deoxy-alpha-D-manno-oct-2-ulosonate + CTP = CMP-3-deoxy-beta-D-manno-octulosonate + diphosphate [RHEA:23448]
